Organism: Shewanella oneidensis MR-1, genome GCF_000146165.2 (Gammaproteobacteria); 17 of 20 orthologous groups of one pathway present.

- PurF, Glutamine phosphoribosylpyrophosphate amidotransferase (COG0034; EC 2.4.2.14): SO_RS14215 (WP_011072962.1, 504 aa)
- PurD, Phosphoribosylamine-glycine ligase (COG0151; EC 6.3.4.13): SO_RS02125 (WP_011070797.1, 432 aa)
- PurN, Folate-dependent phosphoribosylglycinamide formyltransferase (COG0299; EC 2.1.2.2): SO_RS12790 (WP_011072700.1, 214 aa)
- PurT, Formate-dependent phosphoribosylglycinamide formyltransferase (COG0027; EC 2.1.2.-): SO_RS16880 (WP_011073423.1, 391 aa)
- PurU, Formyltetrahydrofolate hydrolase (COG0788; EC 3.5.1.10): SO_RS07500 (WP_164925851.1, 271 aa)
- PurL1, Phosphoribosylformylglycinamidine (FGAM) synthase, synthetase domain (COG0046; EC 6.3.5.3): SO_RS15345 (WP_011073168.1, 1293 aa)
- PurL2, Phosphoribosylformylglycinamidine (FGAM) synthase, glutamine amidotransferase domain (COG0047; EC 6.3.5.3): SO_RS15345 (WP_011073168.1, 1293 aa)
- PurM, Phosphoribosylaminoimidazole (AIR) synthetase (COG0150; EC 6.3.3.1): SO_RS12785 (WP_011072699.1, 345 aa)
- PurK, Phosphoribosylaminoimidazole carboxylase (NCAIR synthetase) (COG0026; EC 6.3.4.18): SO_RS16615 (WP_011073384.1, 365 aa)
- PurE, Phosphoribosylcarboxyaminoimidazole (NCAIR) mutase (COG0041; EC 5.4.99.18): SO_RS16610 (WP_011073383.1, 163 aa)
- PurC, Phosphoribosylaminoimidazole-succinocarboxamide (SAICAR) synthase (COG0152; EC 6.3.2.6): SO_RS18875 (WP_011073777.1, 367 aa)
- PurB, Adenylosuccinate lyase (COG0015; EC 4.3.2.2): SO_RS12145 (WP_011072582.1, 456 aa)
- PurH, Phosphoribosylaminoimidazolecarboxamide formyltransferase (AICAR transformylase) (COG0138; EC 2.1.2.3): SO_RS02130 (WP_011070798.1, 543 aa)
- PurA, Adenylosuccinate synthase (COG0104; EC 6.3.4.4): SO_RS05840 (WP_011071480.1, 418 aa), SO_RS18325 (WP_011073680.1, 431 aa)
- GuaB, IMP dehydrogenase/GMP reductase (COG0516; EC 1.1.1.205): SO_RS15365 (WP_011073172.1, 488 aa)
- GuaA1, GMP synthase, glutamine amidotransferase domain (COG0518; EC 6.3.5.2): SO_RS15360 (WP_011073171.1, 525 aa)
- GuaA2, GMP synthase, PP-ATPase domain/subunit (COG0519; EC 6.3.5.2): SO_RS15360 (WP_011073171.1, 525 aa)
Not found in this genome: PurS (COG1828), PurP (COG1759), PurO (COG3363)

Pathway or system: Purine biosynthesis.
